# Phytohormone action > signalling peptides > NCRP (non-cysteine-rich-peptide) category > phytosulfokine activity

Organism: Solanum tuberosum
Source: MapMan bin assignment (PLAZA 5.0)

Phytohormone action > signalling peptides > NCRP (non-cysteine-rich-peptide) category > phytosulfokine activity > pythosulfokine precursor polypeptide (PSK) (8):
LOC102591904, PGSC0003DMG400025738, PGSC0003DMG400004941, LOC102586237, LOC107058203, PGSC0003DMG400007123, LOC102593302, LOC102598321

Phytohormone action > signalling peptides > NCRP (non-cysteine-rich-peptide) category > phytosulfokine activity > pythosulfokine peptide receptor (PSKR) (2):
LOC102593476 LOC102602831

Identifier: 11.10.1.2
Parent bin: Phytohormone action > signalling peptides > NCRP (non-cysteine-rich-peptide) category
Child terms with annotated genes: Phytohormone action > signalling peptides > NCRP (non-cysteine-rich-peptide) category > phytosulfokine activity > pythosulfokine precursor polypeptide (PSK) (8); Phytohormone action > signalling peptides > NCRP (non-cysteine-rich-peptide) category > phytosulfokine activity > pythosulfokine peptide receptor (PSKR) (2)
